Phenylalanine, tyrosine and tryptophan biosynthesis - Aminobacter niigataensis
KEGG pathway anj00400
Organism: Aminobacter niigataensis (Prokaryotes > Bacteria > Alphaproteobacteria > Aminobacter)
The steps and any description are KEGG's general ones. This genome's genes are matched to them by orthology.
Class: Metabolism > Amino acid metabolism

Shikimate pathway, phosphoenolpyruvate + erythrose-4P => chorismate (module M00022, complete in this genome):
1. Phosphoenolpyruvate + D-Erythrose 4-phosphate => 2-Dehydro-3-deoxy-D-arabino-heptonate 7-phosphate. Phosphoenolpyruvate + D-Erythrose 4-phosphate + H2O <=> 2-Dehydro-3-deoxy-D-arabino-heptonate 7-phosphate + Orthophosphate (R01826, EC 2.5.1.54). Catalysed by 3-deoxy-7-phosphoheptulonate synthase: aroH (AMD1_3197).
2. 2-Dehydro-3-deoxy-D-arabino-heptonate 7-phosphate => 3-Dehydroquinate. 2-Dehydro-3-deoxy-D-arabino-heptonate 7-phosphate <=> 3-Dehydroquinate + Orthophosphate (R03083, EC 4.2.3.4). Catalysed by 3-dehydroquinate synthase: aroB (AMD1_1689).
3. 3-Dehydroquinate <=> 3-Dehydroshikimate. 3-Dehydroquinate <=> 3-Dehydroshikimate + H2O (R03084, EC 4.2.1.10). Catalysed by 3-dehydroquinate dehydratase II: aroQ (AMD1_3781), aroQ (AMD1_PA0091).
4. 3-Dehydroshikimate <=> Shikimate. Shikimate + NADP+ <=> 3-Dehydroshikimate + NADPH + H+ (R02413, EC 1.1.1.25). Catalysed by shikimate dehydrogenase: aroE (AMD1_0825).
5. Shikimate => Shikimate 3-phosphate. ATP + Shikimate <=> ADP + Shikimate 3-phosphate (R02412, EC 2.7.1.71). Catalysed by shikimate kinase: aroK (AMD1_1688).
6. Shikimate 3-phosphate <=> 5-O-(1-Carboxyvinyl)-3-phosphoshikimate. Phosphoenolpyruvate + Shikimate 3-phosphate <=> Orthophosphate + 5-O-(1-Carboxyvinyl)-3-phosphoshikimate (R03460, EC 2.5.1.19). Catalysed by 3-phosphoshikimate 1-carboxyvinyltransferase: aroA (AMD1_0702).
7. 5-O-(1-Carboxyvinyl)-3-phosphoshikimate => Chorismate. 5-O-(1-Carboxyvinyl)-3-phosphoshikimate <=> Chorismate + Orthophosphate (R01714, EC 4.2.3.5). Catalysed by chorismate synthase: aroC (AMD1_4547).

Tryptophan biosynthesis, chorismate => tryptophan (module M00023, complete in this genome):
1. Chorismate => Anthranilate. Chorismate + Ammonia <=> Anthranilate + Pyruvate + H2O (R00985, EC 4.1.3.27). Catalysed by anthranilate synthase: trpE(G (AMD1_2239). Alternatively: Chorismate + L-Glutamine <=> Anthranilate + Pyruvate + L-Glutamate (R00986, EC 4.1.3.27). Catalysed by anthranilate synthase: trpE(G.
2. Anthranilate <=> N-(5-Phospho-D-ribosyl)anthranilate. N-(5-Phospho-D-ribosyl)anthranilate + Diphosphate <=> Anthranilate + 5-Phospho-alpha-D-ribose 1-diphosphate (R01073, EC 2.4.2.18). Catalysed by anthranilate phosphoribosyltransferase: trpD (AMD1_3302).
3. N-(5-Phospho-D-ribosyl)anthranilate <=> 1-(2-Carboxyphenylamino)-1-deoxy-D-ribulose 5-phosphate (R03509, EC 5.3.1.24). Catalysed by phosphoribosylanthranilate isomerase: trpF (AMD1_0781).
4. 1-(2-Carboxyphenylamino)-1-deoxy-D-ribulose 5-phosphate <=> Indoleglycerol phosphate. 1-(2-Carboxyphenylamino)-1-deoxy-D-ribulose 5-phosphate <=> Indoleglycerol phosphate + CO2 + H2O (R03508, EC 4.1.1.48). Catalysed by indole-3-glycerol phosphate synthase: trpC (AMD1_3301).
5. Indoleglycerol phosphate <=> L-Tryptophan. L-Serine + Indoleglycerol phosphate <=> L-Tryptophan + D-Glyceraldehyde 3-phosphate + H2O (R02722, EC 4.2.1.20). Catalysed by tryptophan synthase alpha chain: trpA (AMD1_0783); tryptophan synthase beta chain: trpB (AMD1_0782).

Phenylalanine biosynthesis, chorismate => phenylpyruvate => phenylalanine (module M00024, partly present):
1. Chorismate <=> Prephenate (R01715, EC 5.4.99.5). Catalysed by chorismate mutase: AMD1_0868.
2. Prephenate => Phenylpyruvate. Prephenate <=> Phenylpyruvate + H2O + CO2 (R01373, EC 4.2.1.51). Catalysed by prephenate dehydratase: AMD1_5128.
3. Phenylpyruvate <=> L-Phenylalanine. L-Phenylalanine + 2-Oxoglutarate <=> Phenylpyruvate + L-Glutamate (R00694, EC 2.6.1.1, 2.6.1.9). Catalysed by aspartate aminotransferase: aatB (AMD1_0173), aatA (AMD1_2414); histidinol-phosphate aminotransferase: hisC (AMD1_1713), hisC2 (AMD1_4344), hisC (AMD1_PA0309); aspartate aminotransferase: AMD1_PA0112.

Further reactions:
  Prephenate <=> 3-(4-Hydroxyphenyl)pyruvate. Prephenate + NAD+ <=> 3-(4-Hydroxyphenyl)pyruvate + CO2 + NADH + H+ (R01728, EC 1.3.1.12). Catalysed by cyclohexadieny/prephenate dehydrogenase: tyrC (AMD1_1714).
  3-(4-Hydroxyphenyl)pyruvate <=> L-Tyrosine. L-Tyrosine + 2-Oxoglutarate <=> 3-(4-Hydroxyphenyl)pyruvate + L-Glutamate (R00734, EC 2.6.1.1, 2.6.1.9). Catalysed by aspartate aminotransferase: aatB, aatA; histidinol-phosphate aminotransferase: hisC, hisC2; aspartate aminotransferase: AMD1_PA0112.
  L-Arogenate => L-Tyrosine. L-Arogenate + NAD+ <=> L-Tyrosine + CO2 + NADH + H+ (R00732, EC 1.3.1.43). Catalysed by cyclohexadieny/prephenate dehydrogenase: tyrC.
  L-Arogenate => L-Phenylalanine. L-Arogenate <=> L-Phenylalanine + H2O + CO2 (R00691, EC 4.2.1.51). Catalysed by prephenate dehydratase: AMD1_5128.
  Shikimate <=> 3-Dehydroshikimate. Shikimate + PQQ <=> 3-Dehydroshikimate + PQQH2 (R02415, EC 1.1.5.8). Catalysed by quinate dehydrogenase (quinone): quiA (AMD1_2247).
  Indoleglycerol phosphate <=> Indole. Indoleglycerol phosphate <=> Indole + D-Glyceraldehyde 3-phosphate (R02340, EC 4.2.1.20). Catalysed by tryptophan synthase alpha chain: trpA; tryptophan synthase beta chain: trpB.
  Indole => L-Tryptophan. L-Serine + Indole <=> L-Tryptophan + H2O (R00674, EC 4.2.1.20). Catalysed by tryptophan synthase alpha chain: trpA; tryptophan synthase beta chain: trpB.
  L-Phenylalanine => L-Tyrosine. Tetrahydrobiopterin + L-Phenylalanine + Oxygen <=> Dihydrobiopterin + L-Tyrosine + H2O (R01795, EC 1.14.16.1). Catalysed by phenylalanine-4-hydroxylase: phhA (AMD1_5096).
  Quinate <=> 3-Dehydroquinate. Quinate + PQQ <=> PQQH2 + 3-Dehydroquinate (R01873, EC 1.1.5.8). Catalysed by quinate dehydrogenase (quinone): quiA.

Modules complete in this genome:
  Shikimate pathway, phosphoenolpyruvate + erythrose-4P => chorismate (M00022)
  Tryptophan biosynthesis, chorismate => tryptophan (M00023)
